Tricarboxylic acid cycle in Methanosphaera stadtmanae DSM 3091

Class: Carbohydrate metabolism. Proteins placed by automatic annotation (unreviewed entries).

Sub-pathway: succinate from succinyl-CoA (ligase route)
Step 1 of 1: succinate--CoA ligase (ADP-forming) (EC 6.2.1.5); succinate--CoA ligase (GDP-forming) (EC 6.2.1.4). Genes: sucC (Msp_1386, Q2NEJ5), sucD (Msp_0583, Q2NGS2)
  succinate + ATP + CoA = succinyl-CoA + ADP + phosphate [RHEA:17661]
  GTP + succinate + CoA = succinyl-CoA + GDP + phosphate [RHEA:22120]
